Pathway: Oxidative phosphorylation - Staphylococcus taiwanensis
KEGG pathway stas00190
Organism: Staphylococcus taiwanensis (Prokaryotes > Bacteria > Bacilli > Staphylococcus)
Projected from a reference pathway through KEGG orthologs, so not all of it need apply to this organism.
Class: Metabolism > Energy metabolism

[Reactions]
* Succinate + Quinone => Fumarate + Hydroquinone. Quinone + Succinate <=> Hydroquinone + Fumarate (R02164, EC 1.3.5.1). Catalysed by succinate dehydrogenase flavoprotein subunit: sdhA (HYI43_08510); succinate dehydrogenase iron-sulfur subunit: sdhB (HYI43_08505); succinate dehydrogenase cytochrome b subunit: HYI43_08515.

[Other genes on the map]
* HYI43_09415: NAD(P)/FAD-dependent oxidoreductase [K03885; EC 1.6.5.9]
* HYI43_08630: protoheme IX farnesyltransferase [K02257; EC 2.5.1.141]
* HYI43_08635: heme A synthase [K02259; EC 1.17.99.9]
* qoxD (HYI43_08920): cytochrome aa3 quinol oxidase subunit IV [K02829; EC 7.1.1.5]
* qoxC (HYI43_08915): cytochrome aa3 quinol oxidase subunit III [K02828; EC 7.1.1.5]
* qoxB (HYI43_08910): cytochrome aa3 quinol oxidase subunit I [K02827; EC 7.1.1.5]
* qoxA (HYI43_08905): cytochrome aa3 quinol oxidase subunit II [K02826; EC 7.1.1.5]
* HYI43_08785: cytochrome ubiquinol oxidase subunit I [K00425; EC 7.1.1.7]
* HYI43_08780: cytochrome d ubiquinol oxidase subunit II [K00426; EC 7.1.1.7]
* HYI43_04425: F0F1 ATP synthase subunit alpha [K02111; EC 7.1.2.2, 7.2.2.1]
* atpD (HYI43_04435): F0F1 ATP synthase subunit beta [K02112; EC 7.1.2.2, 7.2.2.1]
* HYI43_04430: F0F1 ATP synthase subunit gamma [K02115]
* HYI43_04420: F0F1 ATP synthase subunit delta [K02113]
* HYI43_04440: F0F1 ATP synthase subunit epsilon [K02114]
* HYI43_04415: F0F1 ATP synthase subunit B [K02109]
* atpE (HYI43_04410): F0F1 ATP synthase subunit C [K02110]
* HYI43_04870: manganese-dependent inorganic pyrophosphatase [K15986; EC 3.6.1.1]
* HYI43_02735: RNA degradosome polyphosphate kinase [K00937; EC 2.7.4.1]

[Modules complete in this genome]
* Cytochrome aa3-600 menaquinol oxidase (M00416)
